Transport in Demequina lutea NBRC 106155
Subsystem of EMBL GEMs Demequina lutea NBRC 106155, a genome-scale metabolic model of Demequina lutea NBRC 106155. It holds 65 reactions and 32 genes.
The model file names no subsystems; reactions are grouped by the subsystem or pathway that their identifiers have in BiGG, VMH, KEGG or MetaCyc, so a group may be only a fragment of its pathway.

reaction | equation | compartment | EC | gene rule | PMID
2 Phosphoglycolate transport inout via proton symport | H+ [extracellular space] + 2-Phosphoglycolate [extracellular space] <=> 2-Phosphoglycolate [cytosol] + H+ [cytosol] | several | - | - | -
L arabinitol transport via passive diffusion | L Arabinitol [extracellular space] <=> L Arabinitol [cytosol] | several | - | - | -
N acetyl D mannosamine proton symport | N-Acetyl-D-mannosamine [extracellular space] + H+ [extracellular space] => N-Acetyl-D-mannosamine [cytosol] + H+ [cytosol] | several | - | - | -
Agmatine/putrescine antiporter (periplasm) | Putrescine [cytosol] + Agmatine [periplasm] <=> Agmatine [cytosol] + Putrescine [periplasm] | several | - | - | -
L-arabinose transport via ABC system | ATP [cytosol] + H2O [cytosol] + L-Arabinose [extracellular space] => ADP [cytosol] + L-Arabinose [cytosol] + H+ [cytosol] + Phosphate [cytosol] | several | 3.6.3.17 | WP_062076000.1 | -
L-arabinose transport via proton symport | L-Arabinose [extracellular space] + H+ [extracellular space] <=> L-Arabinose [cytosol] + H+ [cytosol] | several | - | WP_062075580.1 | -
Choline transport via ABC system | ATP [cytosol] + H2O [cytosol] + Choline [extracellular space] => ADP [cytosol] + Choline [cytosol] + H+ [cytosol] + Phosphate [cytosol] | several | - | WP_062076004.1 and WP_062076005.1 and WP_062076006.1 and WP_083972010.1 | -
CMP transport inout via proton symport | CMP [extracellular space] + H+ [extracellular space] <=> CMP [cytosol] + H+ [cytosol] | several | - | - | -
COAt | Coenzyme A [extracellular space] <=> Coenzyme A [cytosol] | several | - | - | -
Cobalt (Co+2) transport via diffusion (extracellular to cytoplasm) | Co2+ [cytosol] <=> Co2+ [extracellular space] | several | - | - | -
Cys Gly transport in via symport | Cys-Gly [extracellular space] + H+ [extracellular space] => Cys-Gly [cytosol] + H+ [cytosol] | several | - | - | -
Dodecanoate transport via proton symport | Dodecanoate (n-C12:0) [periplasm] + H+ [periplasm] => Dodecanoate (n-C12:0) [cytosol] + H+ [cytosol] | several | - | - | -
Dihydroxyacetone transport via facilitated diffusion | Dihydroxyacetone [extracellular space] <=> Dihydroxyacetone [cytosol] | several | - | - | -
Folate transport via proton simport | H+ [extracellular space] + Folate [extracellular space] <=> H+ [cytosol] + Folate [cytosol] | several | - | - | -
D galactose transport in via proton symport | D-Galactose [extracellular space] + H+ [extracellular space] => D-Galactose [cytosol] + H+ [cytosol] | several | - | WP_062075580.1 | -
D-glucose transport via ABC system | ATP [cytosol] + H2O [cytosol] + D-Glucose [extracellular space] => ADP [cytosol] + D-Glucose [cytosol] + H+ [cytosol] + Phosphate [cytosol] | several | 3.6.3.17 | WP_062074315.1 and WP_062076254.1 and WP_062076258.1 | -
L-glutamine transport via ABC system | ATP [cytosol] + H2O [cytosol] + L-Glutamine [extracellular space] => ADP [cytosol] + L-Glutamine [cytosol] + H+ [cytosol] + Phosphate [cytosol] | several | 3.6.3.21 | - | -
Glucan transport via ATP transporter | ATP [cytosol] + H2O [cytosol] + Beta-1,3/1,4-glucan (Barley, n=6, Glc beta1->3,4 Glc) [extracellular space] => ADP [cytosol] + H+ [cytosol] + Phosphate [cytosol] + Beta-1,3/1,4-glucan (Barley, n=6, Glc beta1->3,4 Glc) [cytosol] | several | - | - | -
Glucan transport via ATP transporter | ATP [cytosol] + H2O [cytosol] + Beta-1,3/1,4-glucan (Barley, n=4, Glc beta1->3,4 Glc) [extracellular space] => ADP [cytosol] + H+ [cytosol] + Phosphate [cytosol] + Beta-1,3/1,4-glucan (Barley, n=4, Glc beta1->3,4 Glc) [cytosol] | several | - | - | -
Glycine betaine transport via ABC system | ATP [cytosol] + H2O [cytosol] + Glycine betaine [extracellular space] => ADP [cytosol] + Glycine betaine [cytosol] + H+ [cytosol] + Phosphate [cytosol] | several | - | (WP_062076012.1 and WP_062076013.1 and WP_083972036.1) or (WP_062076004.1 and WP_062076005.1 and WP_062076006.1 and WP_083972010.1) | -
Glycine betaine transport via proton symport, reversible | Glycine betaine [extracellular space] + H+ [extracellular space] <=> Glycine betaine [cytosol] + H+ [cytosol] | several | - | - | -
Glycogen transport in | Glycogen [extracellular space] => Glycogen [cytosol] | several | - | - | -
Hexadecanoate transport via proton symport | H+ [periplasm] + Hexadecanoate (n-C16:0) [periplasm] => H+ [cytosol] + Hexadecanoate (n-C16:0) [cytosol] | several | - | WP_062075476.1 | -
Inositol transport in via proton symport | H+ [extracellular space] + Myo-Inositol [extracellular space] <=> H+ [cytosol] + Myo-Inositol [cytosol] | several | - | - | -
Lactose transport via ABC system (import) | ATP [cytosol] + H2O [cytosol] + Lactose [extracellular space] => ADP [cytosol] + H+ [cytosol] + Lactose [cytosol] + Phosphate [cytosol] | several | - | WP_062075760.1 and WP_083971892.1 and WP_083971920.1 | -
L LACt3 | L-Lactate [cytosol] + H+ [extracellular space] => H+ [cytosol] + L-Lactate [extracellular space] | several | - | WP_062075150.1 | -
Laminoribiose transport via ABC-transporter | ATP [cytosol] + H2O [cytosol] + Laminaribiose [extracellular space] => ADP [cytosol] + H+ [cytosol] + Phosphate [cytosol] + Laminaribiose [cytosol] | several | - | - | -
Maltose transport via ABC system | ATP [cytosol] + H2O [cytosol] + Maltose [extracellular space] => ADP [cytosol] + H+ [cytosol] + Maltose [cytosol] + Phosphate [cytosol] | several | 3.6.3.19 | WP_062074315.1 and WP_062076254.1 and WP_062076258.1 | -
MALTHPabc | ATP [cytosol] + H2O [cytosol] + Maltoheptaose [extracellular space] => ADP [cytosol] + H+ [cytosol] + Maltoheptaose [cytosol] + Phosphate [cytosol] | several | - | WP_062074315.1 and WP_062076254.1 and WP_062076258.1 | -
Mannotetraose transport via ABC transporter | ATP [cytosol] + H2O [cytosol] + Mannotetraose [extracellular space] => ADP [cytosol] + H+ [cytosol] + Phosphate [cytosol] + Mannotetraose [cytosol] | several | - | - | -
Magnesium transport in/out via permease (no H+) | Magnesium [extracellular space] => Magnesium [cytosol] | several | - | WP_062074502.1 | -
Mannitol transport via PEP:Pyr PTS | Phosphoenolpyruvate [cytosol] + D-Mannitol [extracellular space] => D-Mannitol 1-phosphate [cytosol] + Pyruvate [cytosol] | several | - | - | -
Manganese transport in via proton symport | H+ [extracellular space] + Mn2+ [extracellular space] => H+ [cytosol] + Mn2+ [cytosol] | several | - | WP_062074390.1 | -
NAKtr | Potassium [cytosol] + Sodium [extracellular space] => Sodium [cytosol] + Potassium [extracellular space] | several | - | WP_062075414.1 | -
Sodium proton antiporter (H:NA is 2) | Sodium [cytosol] + 2 H+ [extracellular space] => 2 H+ [cytosol] + Sodium [extracellular space] | several | - | WP_062075132.1 | -
O-antigen unit (O5) translocase | H+ [periplasm] + Undecaprenyl diphosphate galactose-rhamnose-mannose-abequose-acetyl [cytosol] => H+ [cytosol] + Undecaprenyl diphosphate galactose-rhamnose-mannose-abequose-acetyl [periplasm] | several | - | - | -
O-antigen unit (O5) translocase | Undecaprenyl diphosphate galactose-rhamnose-mannose-abequose-acetyl [periplasm] => Undecaprenyl diphosphate galactose-rhamnose-mannose-abequose-acetyl [extracellular space] | several | - | - | -
Octadecanoate transport via proton symport | H+ [periplasm] + Octadecanoate (n-C18:0) [periplasm] => H+ [cytosol] + Octadecanoate (n-C18:0) [cytosol] | several | - | - | -
Octadecenoate transport via proton symport | H+ [periplasm] + Octadecenoate (n-C18:1) [periplasm] => H+ [cytosol] + Octadecenoate (n-C18:1) [cytosol] | several | - | - | -
Phosphate transport via ABC system | ATP [cytosol] + H2O [cytosol] + Phosphate [extracellular space] => ADP [cytosol] + H+ [cytosol] + 2 Phosphate [cytosol] | several | 3.6.3.27 | WP_062074677.1 | -
L-proline transport via ABC system | ATP [cytosol] + H2O [cytosol] + L-Proline [extracellular space] => ADP [cytosol] + H+ [cytosol] + Phosphate [cytosol] + L-Proline [cytosol] | several | - | (WP_062076012.1 and WP_062076013.1 and WP_083972036.1) or (WP_062076004.1 and WP_062076005.1 and WP_062076006.1 and WP_083972010.1) | -
Raffinose transport in via proton symport | H+ [extracellular space] + Raffinose [extracellular space] => H+ [cytosol] + Raffinose [cytosol] | several | - | - | -
D-ribose transport via ABC system | ATP [cytosol] + H2O [cytosol] + D-Ribose [extracellular space] => ADP [cytosol] + H+ [cytosol] + Phosphate [cytosol] + D-Ribose [cytosol] | several | 3.6.3.17 | WP_062074315.1 and WP_062076254.1 and WP_062076258.1 | -
Riboflavin transport in via proton symport | H+ [extracellular space] + Riboflavin [extracellular space] => H+ [cytosol] + Riboflavin [cytosol] | several | - | - | -
Sulfate transport in via proton symport | H+ [extracellular space] + Sulfate [extracellular space] => H+ [cytosol] + Sulfate [cytosol] | several | - | WP_083971828.1 | -
Spermidine transport via ABC system | ATP [cytosol] + H2O [cytosol] + Spermidine [extracellular space] => ADP [cytosol] + H+ [cytosol] + Phosphate [cytosol] + Spermidine [cytosol] | several | 3.6.3.31 | - | -
Taurine transport via ABC system | ATP [cytosol] + H2O [cytosol] + Taurine [extracellular space] => ADP [cytosol] + H+ [cytosol] + Phosphate [cytosol] + Taurine [cytosol] | several | 3.6.3.36 | - | -
Thiamine transport via ABC system | ATP [cytosol] + H2O [cytosol] + Thiamin [extracellular space] => ADP [cytosol] + H+ [cytosol] + Phosphate [cytosol] + Thiamin [cytosol] | several | - | - | -
Thymine transport inout via proton symport | H+ [extracellular space] + Thymine [extracellular space] <=> H+ [cytosol] + Thymine [cytosol] | several | - | - | -
Trehalose  transport via ABC system | ATP [cytosol] + H2O [cytosol] + Trehalose [extracellular space] => ADP [cytosol] + H+ [cytosol] + Phosphate [cytosol] + Trehalose [cytosol] | several | - | WP_062074315.1 and WP_062076254.1 and WP_062076258.1 | -
Tetradecanoate transport via proton symport | H+ [periplasm] + Tetradecanoate (n-C14:0) [periplasm] => H+ [cytosol] + Tetradecanoate (n-C14:0) [cytosol] | several | - | - | -
Uracil transport in via proton symport | H+ [extracellular space] + Uracil [extracellular space] => H+ [cytosol] + Uracil [cytosol] | several | - | WP_062074817.1 | -
Urate permease | H+ [extracellular space] + Urate [extracellular space] <=> H+ [cytosol] + Urate [cytosol] | several | - | - | -
Xylotriose ABC transport | ATP [cytosol] + H2O [cytosol] + Xylotriose [extracellular space] => ADP [cytosol] + H+ [cytosol] + Phosphate [cytosol] + Xylotriose [cytosol] | several | - | - | -
D-xylose transport via ABC system | ATP [cytosol] + H2O [cytosol] + D-Xylose [extracellular space] => ADP [cytosol] + H+ [cytosol] + Phosphate [cytosol] + D-Xylose [cytosol] | several | - | (WP_062074315.1 and WP_062076254.1 and WP_062076258.1) or (WP_062076084.1 and WP_062076085.1 and WP_062076103.1) | -
Oligo-xylan ABC transport | ATP [cytosol] + H2O [cytosol] + Xylan (4 backbone units, 1 glcur side chain) [extracellular space] => ADP [cytosol] + H+ [cytosol] + Phosphate [cytosol] + Xylan (4 backbone units, 1 glcur side chain) [cytosol] | several | - | - | -
Xylobiose ABC transport | ATP [cytosol] + H2O [cytosol] + Xylobiose [extracellular space] => ADP [cytosol] + H+ [cytosol] + Phosphate [cytosol] + Xylobiose [cytosol] | several | - | - | -
D-xylose transport in via proton symport | H+ [extracellular space] + D-Xylose [extracellular space] => H+ [cytosol] + D-Xylose [cytosol] | several | - | WP_062075580.1 | -
Zinc transport via ABC system | ATP [cytosol] + H2O [cytosol] + Zinc [extracellular space] => ADP [cytosol] + H+ [cytosol] + Phosphate [cytosol] + Zinc [cytosol] | several | 3.6.3.5 | - | -
Copper transport via ABC system | ATP [cytosol] + H2O [cytosol] + Cu2+ [extracellular space] => ADP [cytosol] + Cu2+ [cytosol] + H+ [cytosol] + Phosphate [cytosol] | several | 3.6.3.4 | WP_062074858.1 | -
Copper export via ATPase | ATP [cytosol] + Cu2+ [cytosol] + H2O [cytosol] => ADP [cytosol] + H+ [cytosol] + Phosphate [cytosol] + Cu2+ [extracellular space] | several | 3.6.3.4 | WP_062074710.1 or WP_062074858.1 or WP_062076319.1 | -
Formate transport in via proton symport | Formate [extracellular space] + H+ [extracellular space] => Formate [cytosol] + H+ [cytosol] | several | - | WP_062074965.1 | -
Formate transport out via proton antiport | Formate [cytosol] + H+ [extracellular space] => H+ [cytosol] + Formate [extracellular space] | several | - | WP_062074965.1 | -
Nitrite transport in via proton symport, reversible | H+ [extracellular space] + Nitrite [extracellular space] <=> H+ [cytosol] + Nitrite [cytosol] | several | - | WP_062074965.1 or WP_062076187.1 | -
Nitrite transport out via proton antiport | Nitrite [cytosol] + H+ [extracellular space] => H+ [cytosol] + Nitrite [extracellular space] | several | - | WP_062076187.1 | -